AGORA2 Coprococcus eutactus ERR1022287: Tryptophan metabolism
Organism: Coprococcus eutactus ERR1022287
9 reactions and 8 genes.

1. Acetyl Coenzyme A C-Acetyltransferase, EC 2.3.1.9
   2 Acetyl-CoA <-> Acetoacetyl-CoA + CoA  (cytosol)
   Genes: ERR1022287.contigs.RAST.CDS.1952 or ERR1022287.contigs.RAST.CDS.1952
   Rhea 21039; KEGG R00238; MetaNetX MNXR95194

2. anthranilate synthase, EC 4.1.3.27
   chorismate + L-glutamine -> anthranilate + L-glutamate + H+ + Pyruvate  (cytosol)
   Genes: ERR1022287.contigs.RAST.CDS.2627 and ERR1022287.contigs.RAST.CDS.2626
   MetaNetX MNXR32743

3. anthranilate phosphoribosyltransferase, EC 2.4.2.18
   anthranilate + 5-Phospho-alpha-D-ribose 1-diphosphate -> Diphosphate + N-(5-Phospho-D-ribosyl)anthranilate  (cytosol)
   Genes: ERR1022287.contigs.RAST.CDS.2628
   MetaNetX MNXR68365

4. phosphoribosylanthranilate isomerase, EC 5.3.1.24
   N-(5-Phospho-D-ribosyl)anthranilate <-> 1-(2-Carboxyphenylamino)-1-deoxy-D-ribulose 5-phosphate  (cytosol)
   Genes: ERR1022287.contigs.RAST.CDS.489
   MetaNetX MNXR4422

5. indole-3-glycerol-phosphate synthase, EC 4.1.1.48
   1-(2-Carboxyphenylamino)-1-deoxy-D-ribulose 5-phosphate + H+ -> C-(3-Indolyl)-glycerol 3-phosphate + CO2 + H2O  (cytosol)
   Genes: ERR1022287.contigs.RAST.CDS.2629
   MetaNetX MNXR3091

6. tryptophan synthase (indoleglycerol phosphate), EC 4.2.1.20
   C-(3-Indolyl)-glycerol 3-phosphate + L-serine -> Glyceraldehyde 3-phosphate + H2O + L-tryptophan  (cytosol)
   Genes: ERR1022287.contigs.RAST.CDS.2631 and ERR1022287.contigs.RAST.CDS.2630
   MetaNetX MNXR7565

7. (1S,2R)-1-C-(indol-3-yl)glycerol 3-phosphate, EC 4.2.1.20
   C-(3-Indolyl)-glycerol 3-phosphate <-> Glyceraldehyde 3-phosphate + Indole  (cytosol)
   Genes: ERR1022287.contigs.RAST.CDS.2630 and ERR1022287.contigs.RAST.CDS.2631
   MetaNetX MNXR9546

8. tryptophan synthase (indole), EC 4.2.1.122, 4.2.1.20
   Indole + L-serine -> H2O + L-tryptophan  (cytosol)
   Genes: ERR1022287.contigs.RAST.CDS.2631 and ERR1022287.contigs.RAST.CDS.2630

9. anthranilate synthase 2, EC 4.1.3.27
   chorismate + Ammonium -> anthranilate + H2O + H+ + Pyruvate  (cytosol)
   Genes: ERR1022287.contigs.RAST.CDS.2626 and ERR1022287.contigs.RAST.CDS.2627
   MetaNetX MNXR81688

Genes: ERR1022287.contigs.RAST.CDS.1952, ERR1022287.contigs.RAST.CDS.2628, ERR1022287.contigs.RAST.CDS.2627, ERR1022287.contigs.RAST.CDS.2626, ERR1022287.contigs.RAST.CDS.2629, ERR1022287.contigs.RAST.CDS.489, ERR1022287.contigs.RAST.CDS.2631, ERR1022287.contigs.RAST.CDS.2630